# Integrated stress response (ISR) signaling pathway - Clostridium kluyveri DSM 555
KEGG pathway ckl04156
Organism: Clostridium kluyveri DSM 555 (Prokaryotes > Bacteria > Clostridia > Clostridium)
Projected from a reference pathway through KEGG orthologs, so not all of it need apply to this organism.
Class: Cellular Processes > Cell growth and death

## Genes
- htpG (CKL_2212): HtpG [K04079]
- CKL_0011: tRNA-Met [K14230]
- CKL_0164: tRNA-Met [K14230]
- CKL_0165: tRNA-Met [K14230]
- CKL_0167: tRNA-Met [K14230]
- CKL_0168: tRNA-Met [K14230]
- CKL_0187: tRNA-Met [K14230]
- dnaK1 (CKL_0512): DnaK1 [K04043]
- dnaK2 (CKL_0513): DnaK2 [K04043]
- dnaK3 (CKL_0514): DnaK3 [K04043]
- dnaK4 (CKL_0515): DnaK4 [K04043]
- dnaK5 (CKL_0902): DnaK5 [K04043]
- dnaK6 (CKL_2337): DnaK6 [K04043]
- dnaK7 (CKL_2338): DnaK7 [K04043]
- dnaK8 (CKL_2340): DnaK8 [K04043]
- dnaK9 (CKL_2341): DnaK9 [K04043]
- groL (CKL_0464): GroL [K04077; EC 5.6.1.7]
